Organism: Gossypium raimondii. Proteins placed by automatic annotation (unreviewed entries).

Sub-pathway: D-glyceraldehyde 3-phosphate and glycerone phosphate from D-glucose
Step 1 of 4: hexokinase (EC 2.7.1.1). Genes: B456_013G230400 (A0A0D2SIR2), B456_010G077400 (A0A0D2U861)
  a D-hexose + ATP = a D-hexose 6-phosphate + ADP + H(+) [RHEA:22740]
  D-fructose + ATP = D-fructose 6-phosphate + ADP + H(+) [RHEA:16125]
Step 2 of 4: glucose-6-phosphate isomerase (EC 5.3.1.9). Genes: pgi (B456_002G128400, A0A0D2NMI8), pgi (B456_010G035600, A0A0D2R1I2), pgi (B456_009G230800, A0A0D2TPQ2)
  alpha-D-glucose 6-phosphate = beta-D-fructose 6-phosphate [RHEA:11816]
Step 3 of 4: diphosphate--fructose-6-phosphate 1-phosphotransferase (EC 2.7.1.90). Genes: PFP-BETA (B456_007G170900, A0A0D2PAQ5), PFP-BETA (B456_010G184300, A0A0D2R9T6), PFP-BETA (B456_011G011600, A0A0D2T0H6), B456_010G184300 (A0A0D2VBZ3)
  beta-D-fructose 6-phosphate + diphosphate = beta-D-fructose 1,6-bisphosphate + phosphate + H(+) [RHEA:13613]
Step 3 of 4: 6-phosphofructokinase (EC 2.7.1.11). Genes: PFK (B456_001G025000, A0A0D2LRL9), B456_001G025000 (A0A0D2N2X6), PFK (B456_001G051000, A0A0D2PM05), PFK (B456_003G042800, A0A0D2QFG7), PFK (B456_009G185000, A0A0D2QIG3), B456_003G042800 (A0A0D2QN39), B456_003G061100 (A0A0D2QNX4), PFK (B456_010G103900, A0A0D2SQM4), PFK (B456_009G029100, A0A0D2TIA4), PFK (B456_010G079100, A0A0D2U881), B456_010G103900 (A0A0D2U9U5), PFK (B456_013G229200, A0A0D2W8N5)
  beta-D-fructose 6-phosphate + ATP = beta-D-fructose 1,6-bisphosphate + ADP + H(+) [RHEA:16109]
Step 4 of 4: fructose-bisphosphate aldolase (EC 4.1.2.13). Genes: B456_008G064200 (A0A0D2PPV8), B456_002G242100 (A0A0D2QBC2), B456_009G342900 (A0A0D2QSZ0), B456_009G407500 (A0A0D2QW81), B456_013G032500 (A0A0D2S7L3), B456_009G407400 (A0A0D2TZT2), B456_013G150000 (A0A0D2U1P8), B456_013G032400 (A0A0D2V8L5)
  beta-D-fructose 1,6-bisphosphate = D-glyceraldehyde 3-phosphate + dihydroxyacetone phosphate [RHEA:14729]

Sub-pathway: pyruvate from D-glyceraldehyde 3-phosphate
Step 3 of 5: phosphoglycerate mutase (2,3-diphosphoglycerate-dependent) (EC 5.4.2.11); phosphoglycerate mutase (2,3-diphosphoglycerate-independent) (EC 5.4.2.12). Genes: B456_005G012900 (A0A0D2N6K8), B456_005G125000 (A0A0D2NBK7), B456_011G138400 (A0A0D2VLY7)
  (2R)-2-phosphoglycerate = (2R)-3-phosphoglycerate [RHEA:15901]
Step 5 of 5: pyruvate kinase (EC 2.7.1.40). Genes: B456_002G243700 (A0A0D2MFE6), B456_002G243800 (A0A0D2MFF7), B456_003G154200 (A0A0D2MPD4), B456_004G218100 (A0A0D2N1X7), B456_005G214000 (A0A0D2NGH4), B456_006G158900 (A0A0D2NTG9), B456_007G031000 (A0A0D2P258), B456_004G098000 (A0A0D2P9F5), B456_008G019200 (A0A0D2PMC6), B456_006G244400 (A0A0D2QG19), B456_004G116600 (A0A0D2QW27), B456_011G233000 (A0A0D2RRS5), B456_013G066700 (A0A0D2S9K1), B456_011G167200 (A0A0D2T953), B456_008G272200 (A0A0D2TDS1), B456_013G117600 (A0A0D2TZM4), B456_013G245400 (A0A0D2U6F0)
  pyruvate + ATP = phosphoenolpyruvate + ADP + H(+) [RHEA:18157]

Not placed at a step:
Other members. Genes: B456_001G046400 (A0A0D2LUU4), B456_002G243100 (A0A0D2MFD7), B456_003G042800 (A0A0D2MJ41), B456_004G115200 (A0A0D2MWX5), B456_006G096800 (A0A0D2NPI3), B456_006G158500 (A0A0D2NTE7), B456_003G105100 (A0A0D2NZA3), PFP-ALPHA (B456_005G115600, A0A0D2PRB5), B456_010G1038002 (A0A0D2R5L5), B456_005G237900 (A0A0D2RS93), B456_007G057600 (A0A0D2S7L8), B456_013G251900 (A0A0D2SJY7), B456_009G043300 (A0A0D2TDF8), B456_010G004700 (A0A0D2U3P8), B456_009G137700 (A0A0D2ULI7), B456_011G224700 (A0A0D2UWM1), B456_011G070700 (A0A0D2VJC8), B456_013G261200 (A0A0D2W9L2)

Pathway: glycolysis (carbohydrate degradation) in Gossypium raimondii.
